Organism: Mus musculus (translated from human by orthology)

Regulation collected from pathway and interaction resources:
Akt1 (RAC-alpha serine/threonine-protein kinase) acts on [this gene product] [PhosphoSite, REACH, Sparser, iPTMnet; PMID 19690460, 20430008]
Birc2 (Baculoviral IAP repeat-containing protein 2) inhibits [this gene product] [SIGNOR; PMID 24633224]
Binding partners, no direction known: Pkd2 [HPRD, TRIP; PMID 15692563]; Ywhaz [HINT, IntAct; PMID 19481529, 33961781]

Target: Pacs2
Identifier: A0A1Y7VLZ7